EMBL GEMs Roseimaritima ulvae DSM 25454: Fatty acid synthesis
Organism: Roseimaritima ulvae DSM 25454
3 reactions and 2 genes.
The model file names no subsystems; reactions are grouped by the subsystem or pathway that their identifiers have in BiGG, VMH, KEGG or MetaCyc, so a group may be only a fragment of its pathway.

- Acetyl-CoA + 23 H+ + 8 Malonyl-CoA + 16 Nicotinamide adenine dinucleotide phosphate - reduced → 8 CO2 + 9 Coenzyme A + 7 H2O + 16 Nicotinamide adenine dinucleotide phosphate + Octadecanoate (n-C18:0) in the cytosol. B-ketoacyl synthetase (octadecanoate) (EC 2.3.1.41), encoded by WP_068129609.1 and WP_068140588.1.
- Acetyl-CoA + 22 H+ + 8 Malonyl-CoA + 15 Nicotinamide adenine dinucleotide phosphate - reduced → 8 CO2 + 9 Coenzyme A + 7 H2O + 15 Nicotinamide adenine dinucleotide phosphate + Octadecenoate (n-C18:1) in the cytosol. B-ketoacyl synthetase (n-C18:1), encoded by WP_068129609.1 and WP_068140588.1.
- Acetyl-CoA + 19 H+ + 7 Malonyl-CoA + 13 Nicotinamide adenine dinucleotide phosphate - reduced → 7 CO2 + 8 Coenzyme A + 6 H2O + Hexadecenoate (n-C16:1) + 13 Nicotinamide adenine dinucleotide phosphate in the cytosol. B-ketoacyl synthetase (n-C16:1), encoded by WP_068129609.1 and WP_068140588.1.